Organism: Solanum tuberosum
Source: MapMan bin assignment (Mercator4 v7, UniTato)

Genes assigned to this bin (4):
Soltu.DM.01G038940, Soltu.DM.08G006120, Soltu.DM.03G033060, Soltu.DM.01G018380

MapMan bin: RNA processing > organelle RNA modification > C-to-U RNA editing > RNA editing factor *(OZ)
Identifier: 15.7.3.5
Parent bin: RNA processing > organelle RNA modification > C-to-U RNA editing
